Organism: Lotus japonicus
Source: MapMan bin assignment (MapMan store resource 543)

Genes assigned to this bin (1):
- lotjagi4g1v0116100

MapMan bin: Chromatin organisation > histone chaperone activities > histone chaperone (ANP32)
Identifier: 12.2.8
Parent bin: Chromatin organisation > histone chaperone activities
